# acute intermittent porphyria pathway

Organism: Sus scrofa
Source: Rat Genome Database Pathway Ontology annotations
Evidence codes: ISO sequence orthology

A rather common autosomal dominant porphyria resulting from defects in hydroxymethybilane synthase in the heme biosynthetic pathway.

Genes annotated directly: ISO from SMPDB (14):
ALAD, ALAS1, BLVRA, COX10, COX15, CPOX, FECH, FTMT, GUSB, HMBS, HMOX1, PPOX, UROD, UROS

Identifier: PW:0002017
Synonyms: acute intermittent porphyria disease pathway
Parent terms: is a hepatic porphyria pathway
